Organism: Jejuibacter calystegiae. Proteins placed by automatic annotation (unreviewed entries).

Sub-pathway: phosphatidylglycerol from CDP-diacylglycerol
Step 1 of 2: CDP-diacylglycerol--glycerol-3-phosphate 1-phosphatidyltransferase (EC 2.7.8.5). Genes: pgsA (FEM41_20965, A0A4P8YSY5)
  a CDP-1,2-diacyl-sn-glycerol + sn-glycerol 3-phosphate = a 1,2-diacyl-sn-glycero-3-phospho-(1'-sn-glycero-3'-phosphate) + CMP + H(+) [RHEA:12593]
Step 2 of 2: phosphatidylglycerophosphatase (EC 3.1.3.27). Genes: pgpA (FEM41_10890, A0A4V1G7M0)
  a 1,2-diacyl-sn-glycero-3-phospho-(1'-sn-glycero-3'-phosphate) + H2O = a 1,2-diacyl-sn-glycero-3-phospho-(1'-sn-glycerol) + phosphate [RHEA:33751]

Pathway: phosphatidylglycerol biosynthesis (phospholipid metabolism) in Jejuibacter calystegiae.
